# Methane metabolism - Segniliparus rotundus
KEGG pathway srt00680
Organism: Segniliparus rotundus (Prokaryotes > Bacteria > Actinomycetota > Segniliparus)
Derived from the reference map by orthology, which does not show that the pathway is active here.
Class: Metabolism > Energy metabolism

[Serine biosynthesis, glycerate-3P => serine (module M00020, complete in this genome)]
Step 1: 3-Phospho-D-glycerate => 3-Phosphonooxypyruvate. 3-Phospho-D-glycerate + NAD+ <=> 3-Phosphonooxypyruvate + NADH + H+ (R01513, EC 1.1.1.95). Catalysed by D-3-phosphoglycerate dehydrogenase / 2-oxoglutarate reductase: Srot_2054.
Step 2: 3-Phosphonooxypyruvate => O-Phospho-L-serine. O-Phospho-L-serine + 2-Oxoglutarate <=> 3-Phosphonooxypyruvate + L-Glutamate (R04173, EC 2.6.1.52). Catalysed by phosphoserine aminotransferase: Srot_0180.
Step 3: O-Phospho-L-serine => L-Serine. O-Phospho-L-serine + H2O <=> L-Serine + Orthophosphate (R00582, EC 3.1.3.3). Catalysed by phosphoserine phosphatase: Srot_1367.

[F420 biosynthesis, archaea (module M00378, partly present)]
Step 1: 5-Amino-6-(1-D-ribitylamino)uracil => 5-Amino-5-(4-hydroxybenzyl)-6-(D-ribitylimino)-5,6-dihydrouracil. 5-Amino-6-(1-D-ribitylamino)uracil + L-Tyrosine + S-Adenosyl-L-methionine <=> 5-Amino-5-(4-hydroxybenzyl)-6-(D-ribitylimino)-5,6-dihydrouracil + Iminoglycine + L-Methionine + 5'-Deoxyadenosine (R12161, EC 2.5.1.147). Catalysed by FO synthase: Srot_0835.
Step 2: 5-Amino-5-(4-hydroxybenzyl)-6-(D-ribitylimino)-5,6-dihydrouracil => 7,8-Didemethyl-8-hydroxy-5-deazariboflavin. 5-Amino-5-(4-hydroxybenzyl)-6-(D-ribitylimino)-5,6-dihydrouracil + S-Adenosyl-L-methionine <=> 7,8-Didemethyl-8-hydroxy-5-deazariboflavin + Ammonia + L-Methionine + 5'-Deoxyadenosine (R12162, EC 4.3.1.32). Catalysed by FO synthase: Srot_0835.
Step 3: New starting compound: (2S)-2-Phospholactate => (2S)-Lactyl-2-diphospho-5'-guanosine. (2S)-2-Phospholactate + GTP <=> (2S)-Lactyl-2-diphospho-5'-guanosine + Diphosphate (R09397, EC 2.7.7.68). Catalysed by 2-phospho-L-lactate/phosphoenolpyruvate guanylyltransferase: Srot_0988.
Step 4: (2S)-Lactyl-2-diphospho-5'-guanosine + 7,8-Didemethyl-8-hydroxy-5-deazariboflavin => Coenzyme F420-0. 7,8-Didemethyl-8-hydroxy-5-deazariboflavin + (2S)-Lactyl-2-diphospho-5'-guanosine <=> Coenzyme F420-0 + GMP (R09398, EC 2.7.8.28). Catalysed by LPPG:FO 2-phospho-L-lactate transferase: Srot_2670.
Step 5: Coenzyme F420-0 => Coenzyme F420-1. Coenzyme F420-0 + GTP + L-Glutamate <=> Coenzyme F420-1 + GDP + Orthophosphate (R09399, EC 6.3.2.31). Catalysed by dehydro coenzyme F420 reductase / coenzyme F420-0:L-glutamate ligase / coenzyme F420-1:gamma-L-glutamate ligase: Srot_2671.
Step 6: Coenzyme F420-1 => Coenzyme F420. Coenzyme F420-1 + GTP + L-Glutamate <=> Coenzyme F420 + GDP + Orthophosphate (R09400, EC 6.3.2.34). Catalysed by dehydro coenzyme F420 reductase / coenzyme F420-0:L-glutamate ligase / coenzyme F420-1:gamma-L-glutamate ligase: Srot_2671.

[Formaldehyde assimilation, ribulose monophosphate pathway (module M00345, partly present)]
Step 1: D-Ribulose 5-phosphate + Formaldehyde => D-arabino-Hex-3-ulose 6-phosphate. Reaction R05338. No gene is listed for this step.
Step 2: D-arabino-Hex-3-ulose 6-phosphate => D-Fructose 6-phosphate. Reaction R05339. No gene is listed for this step.
Step 3: D-Fructose 6-phosphate => D-Fructose 1,6-bisphosphate. ATP + D-Fructose 6-phosphate <=> ADP + D-Fructose 1,6-bisphosphate (R00756, EC 2.7.1.11). Catalysed by ATP-dependent phosphofructokinase / diphosphate-dependent phosphofructokinase: Srot_1137.
Step 4: D-Fructose 1,6-bisphosphate <=> D-Glyceraldehyde 3-phosphate. D-Fructose 1,6-bisphosphate <=> Glycerone phosphate + D-Glyceraldehyde 3-phosphate (R01068, EC 4.1.2.13). Catalysed by fructose-bisphosphate aldolase, class II: Srot_1615.

[Further reactions]
* Glycine => L-Serine. 5,10-Methylenetetrahydrofolate + Glycine + H2O <=> Tetrahydrofolate + L-Serine (R00945, EC 2.1.2.1). Catalysed by glycine hydroxymethyltransferase: Srot_2593.
* 2-Phospho-D-glycerate <=> Phosphoenolpyruvate. 2-Phospho-D-glycerate <=> Phosphoenolpyruvate + H2O (R00658, EC 4.2.1.11). Catalysed by enolase 1/2/3: Srot_1503.
* Phosphoenolpyruvate => Oxaloacetate. Orthophosphate + Oxaloacetate <=> H2O + Phosphoenolpyruvate + CO2 (R00345, EC 4.1.1.31). Catalysed by phosphoenolpyruvate carboxylase: Srot_0621.
* Oxaloacetate => (S)-Malate. (S)-Malate + NAD+ <=> Oxaloacetate + NADH + H+ (R00342, EC 1.1.1.37). Catalysed by malate dehydrogenase: Srot_0534.
* Acetate <=> Acetyl phosphate. ATP + Acetate <=> ADP + Acetyl phosphate (R00315, EC 2.7.2.1). Catalysed by acetate kinase: Srot_2367.
* Acetate <=> Acetyl-CoA. ATP + Acetate + CoA <=> AMP + Diphosphate + Acetyl-CoA (R00235, EC 6.2.1.1). Catalysed by acetyl-CoA synthetase: Srot_1118.
* (2R)-3-Sulfolactate => 3-Sulfopyruvate. (2R)-3-Sulfolactate + NAD+ <=> 3-Sulfopyruvate + NADH + H+ (R07136, EC 1.1.1.37). Catalysed by malate dehydrogenase: Srot_0534.
* D-Fructose 1,6-bisphosphate => D-Fructose 6-phosphate. D-Fructose 1,6-bisphosphate + H2O <=> D-Fructose 6-phosphate + Orthophosphate (R00762, EC 3.1.3.11). Catalysed by fructose-1,6-bisphosphatase II: Srot_1082.
* L-Serine => 5,10-Methylenetetrahydromethanopterin. L-Serine + 5,6,7,8-Tetrahydromethanopterin <=> 5,10-Methylenetetrahydromethanopterin + Glycine + H2O (R09099, EC 2.1.2.1). Catalysed by glycine hydroxymethyltransferase: Srot_2593.
* 2-Phospho-D-glycerate <=> 3-Phospho-D-glycerate (R01518, EC 5.4.2.11). Catalysed by 2,3-bisphosphoglycerate-dependent phosphoglycerate mutase: Srot_1793.
* Phosphoenolpyruvate => Enolpyruvoyl-2-diphospho-5'-guanosine. Phosphoenolpyruvate + GTP <=> Enolpyruvoyl-2-diphospho-5'-guanosine + Diphosphate (R12646, EC 2.7.7.105). Catalysed by 2-phospho-L-lactate/phosphoenolpyruvate guanylyltransferase: Srot_0988.
* Enolpyruvoyl-2-diphospho-5'-guanosine + 7,8-Didemethyl-8-hydroxy-5-deazariboflavin => Dehydro coenzyme F420-0. Enolpyruvoyl-2-diphospho-5'-guanosine + 7,8-Didemethyl-8-hydroxy-5-deazariboflavin <=> GMP + Dehydro coenzyme F420-0 (R12648, EC 2.7.8.28). Catalysed by LPPG:FO 2-phospho-L-lactate transferase: Srot_2670.
* Dehydro coenzyme F420-0 => Coenzyme F420-0. Coenzyme F420-0 + FMN <=> Dehydro coenzyme F420-0 + Reduced FMN (R12720, EC 1.3.8.17). Catalysed by dehydro coenzyme F420 reductase / coenzyme F420-0:L-glutamate ligase / coenzyme F420-1:gamma-L-glutamate ligase: Srot_2671.
* Formate => CO2. Formate + NAD+ <=> H+ + CO2 + NADH (R00519, EC 1.17.1.9). Catalysed by formate dehydrogenase: Srot_1882.

[Modules complete in this genome]
* Serine biosynthesis, glycerate-3P => serine (M00020)
